Organism: Capsicum annuum
Source: MapMan bin assignment (PLAZA 5.0)

Genes assigned to this bin (1):
- CAN.G134.56

MapMan bin: Protein biosynthesis > ribosome biogenesis > rRNA biosynthesis > post-transcriptional rRNA modification > methylation > C/D small nucleolar ribonucleoprotein (snoRNP) rRNA methylation complex > auxiliary assembly component NUFIP
Identifier: 17.1.1.2.1.5.5
Parent bin: Protein biosynthesis > ribosome biogenesis > rRNA biosynthesis > post-transcriptional rRNA modification > methylation > C/D small nucleolar ribonucleoprotein (snoRNP) rRNA methylation complex
